A KEGG organism pathway
Organism: Pseudoalteromonas spongiae (Prokaryotes > Bacteria > other Gammaproteobacteria > Pseudoalteromonas)
Derived from the reference map by orthology, which does not show that the pathway is active here.

[Reaction sequence 1]
1. Pantothenate => D-4'-Phosphopantothenate. ATP + Pantothenate <=> ADP + D-4'-Phosphopantothenate (R03018, EC 2.7.1.33). Catalysed by type III pantothenate kinase: coaX (PSPO_a0130).
2. D-4'-Phosphopantothenate => (R)-4'-Phosphopantothenoyl-L-cysteine. CTP + D-4'-Phosphopantothenate + L-Cysteine <=> CMP + Diphosphate + (R)-4'-Phosphopantothenoyl-L-cysteine (R04231, EC 6.3.2.5). Catalysed by phosphopantothenoylcysteine decarboxylase / phosphopantothenate---cysteine ligase: dfp (PSPO_a2593).
3. (R)-4'-Phosphopantothenoyl-L-cysteine => Pantetheine 4'-phosphate. (R)-4'-Phosphopantothenoyl-L-cysteine <=> Pantetheine 4'-phosphate + CO2 (R03269, EC 4.1.1.36). Catalysed by phosphopantothenoylcysteine decarboxylase / phosphopantothenate---cysteine ligase: dfp.
4. Pantetheine 4'-phosphate <=> Dephospho-CoA. ATP + Pantetheine 4'-phosphate <=> Diphosphate + Dephospho-CoA (R03035, EC 2.7.7.3). Catalysed by pantetheine-phosphate adenylyltransferase: coaD (PSPO_a0727).
5. Dephospho-CoA => CoA. ATP + Dephospho-CoA <=> ADP + CoA (R00130, EC 2.7.1.24). Catalysed by dephospho-CoA kinase: coaE (PSPO_a2384).

[Reaction sequence 2]
1. L-Valine <=> 3-Methyl-2-oxobutanoic acid. L-Valine + 2-Oxoglutarate <=> 3-Methyl-2-oxobutanoic acid + L-Glutamate (R01214, EC 2.6.1.42). Catalysed by branched-chain amino acid aminotransferase: ilvE (PSPO_a2906), ilvE (PSPO_b0795).
2. 3-Methyl-2-oxobutanoic acid => 2-Dehydropantoate. 5,10-Methylenetetrahydrofolate + 3-Methyl-2-oxobutanoic acid + H2O <=> Tetrahydrofolate + 2-Dehydropantoate (R01226, EC 2.1.2.11). Catalysed by 3-methyl-2-oxobutanoate hydroxymethyltransferase: panB (PSPO_a0581).
3. 2-Dehydropantoate <=> (R)-Pantoate. (R)-Pantoate + NADP+ <=> 2-Dehydropantoate + NADPH + H+ (R02472, EC 1.1.1.169). Catalysed by 2-dehydropantoate 2-reductase: panE (PSPO_a2743).
4. New starting compound: L-Aspartate => beta-Alanine. L-Aspartate <=> beta-Alanine + CO2 (R00489, EC 4.1.1.11). Catalysed by aspartate 1-decarboxylase: gadB (PSPO_a2579).
5. (R)-Pantoate + beta-Alanine => Pantothenate. ATP + (R)-Pantoate + beta-Alanine <=> AMP + Diphosphate + Pantothenate (R02473, EC 6.3.2.1). Catalysed by pantoate--beta-alanine ligase: panC (PSPO_a0580).

[Further reactions]
Pantetheine 4'-phosphate <=> Dephospho-CoA. Dephospho-CoA + H2O <=> Pantetheine 4'-phosphate + AMP (R03036, EC 3.6.1.9). Catalysed by nucleoside triphosphate diphosphatase: mazG (PSPO_a0851).
Pyruvate => (S)-2-Acetolactate. (S)-2-Acetolactate + CO2 <=> 2 Pyruvate (R00226, EC 2.2.1.6). Catalysed by acetolactate synthase I/II/III large subunit: ilvB (PSPO_a2908), ilvB (PSPO_b0911); acetolactate synthase I/III small subunit: ilvH (PSPO_b0912); acetolactate synthase II small subunit: ilvM (PSPO_a2907).
(S)-2-Acetolactate => (R)-2,3-Dihydroxy-3-methylbutanoate. (R)-2,3-Dihydroxy-3-methylbutanoate + NADP+ <=> (S)-2-Acetolactate + NADPH + H+ (R04439, EC 1.1.1.86). Catalysed by ketol-acid reductoisomerase: ilvC (PSPO_a1151).
(R)-2,3-Dihydroxy-3-methylbutanoate => 3-Methyl-2-oxobutanoic acid. (R)-2,3-Dihydroxy-3-methylbutanoate <=> 3-Methyl-2-oxobutanoic acid + H2O (R04441, EC 4.2.1.9). Catalysed by dihydroxy-acid dehydratase: ilvD (PSPO_a2904).
Pantetheine => Pantetheine 4'-phosphate. ATP + Pantetheine <=> ADP + Pantetheine 4'-phosphate (R02971, EC 2.7.1.33). Catalysed by type III pantothenate kinase: coaX.
N-((R)-Pantothenoyl)-L-cysteine => (R)-4'-Phosphopantothenoyl-L-cysteine. ATP + N-((R)-Pantothenoyl)-L-cysteine <=> ADP + (R)-4'-Phosphopantothenoyl-L-cysteine (R04391, EC 2.7.1.33). Catalysed by type III pantothenate kinase: coaX.

Name of this pathway: Pantothenate and CoA biosynthesis - Pseudoalteromonas spongiae
KEGG pathway pspo00770
Class: Metabolism > Metabolism of cofactors and vitamins

[Modules complete in this genome]
Valine/isoleucine biosynthesis, pyruvate => valine / 2-oxobutanoate => isoleucine (M00019)
Coenzyme A biosynthesis, pantothenate => CoA (M00120)
